Organism: Wickerhamiella sorbophila. Proteins placed by automatic annotation (unreviewed entries).

Sub-pathway: isopentenyl diphosphate from (R)-mevalonate
Step 1 of 3: mevalonate kinase (EC 2.7.1.36). Genes: B9G98_02332 (A0A2T0FI89)
  (R)-mevalonate + ATP = (R)-5-phosphomevalonate + ADP + H(+) [RHEA:17065]
Step 2 of 3: phosphomevalonate kinase (EC 2.7.4.2). Genes: B9G98_02765 (A0A2T0FJJ5)
  (R)-5-phosphomevalonate + ATP = (R)-5-diphosphomevalonate + ADP [RHEA:16341]
Step 3 of 3: diphosphomevalonate decarboxylase (EC 4.1.1.33). Genes: B9G98_03674 (A0A2T0FM42)
  (R)-5-diphosphomevalonate + ATP = isopentenyl diphosphate + ADP + CO2 + phosphate [RHEA:23732]

Pathway: isopentenyl diphosphate biosynthesis via mevalonate pathway (isoprenoid biosynthesis) in Wickerhamiella sorbophila.
